L-valine biosynthesis in Aurantiacibacter zhengii

Class: Amino-acid biosynthesis. Proteins placed by automatic annotation (unreviewed entries).

Sub-pathway: L-valine from pyruvate
Step 1 of 4: acetolactate synthase (EC 2.2.1.6). Genes: D2V07_01425 (A0A418NWF7), ilvB (D2V07_01420, A0A418NWH0)
  2 pyruvate + H(+) = (2S)-2-acetolactate + CO2 [RHEA:25249]
Step 2 of 4: ketol-acid reductoisomerase (NADP(+)) (EC 1.1.1.86); ketol-acid reductoisomerase [NAD(P)(+)] (EC 1.1.1.383). Genes: ilvC (D2V07_01430, A0A418NWI9)
  (2R)-2,3-dihydroxy-3-methylbutanoate + NADP(+) = (2S)-2-acetolactate + NADPH + H(+) [RHEA:22068]
  (2R,3R)-2,3-dihydroxy-3-methylpentanoate + NADP(+) = (S)-2-ethyl-2-hydroxy-3-oxobutanoate + NADPH + H(+) [RHEA:13493]
Step 3 of 4: dihydroxy-acid dehydratase (EC 4.2.1.9). Genes: ilvD (D2V07_00050, A0A418NVS4)
  (2R)-2,3-dihydroxy-3-methylbutanoate = 3-methyl-2-oxobutanoate + H2O [RHEA:24809]
  (2R,3R)-2,3-dihydroxy-3-methylpentanoate = (S)-3-methyl-2-oxopentanoate + H2O [RHEA:27694]
Step 4 of 4: branched-chain-amino-acid transaminase (EC 2.6.1.42). Genes: D2V07_03120 (A0A418NXA8)
  L-isoleucine + 2-oxoglutarate = (S)-3-methyl-2-oxopentanoate + L-glutamate [RHEA:24801]
  L-leucine + 2-oxoglutarate = 4-methyl-2-oxopentanoate + L-glutamate [RHEA:18321]
  L-valine + 2-oxoglutarate = 3-methyl-2-oxobutanoate + L-glutamate [RHEA:24813]
